Pantothenate biosynthesis II

Organism: Phyllostachys edulis
Source: Plant Reactome R-PED-1119544; GO: pantothenate biosynthetic process (GO:0015940)

Inferred computationally, by protein orthology, from the curated rice pathway; names of forms and residue numbers follow that pathway's proteins.

Part of: Cofactor biosyntheses

Steps in order:

Step 1: Branched-chain amino acid aminotransferase
Reaction: 2OG + L-Val → KIV + L-Glu
Location: cytosol
Catalysed by: PH01000193G1120, branched-chain-amino-acid:2-oxoglutarate transaminase activity (EC 2.6.1.42)
Where:
  2OG = 2-oxoglutarate(2-)
  L-Val = L-valine zwitterion
  KIV = 3-methyl-2-oxobutanoate
  L-Glu = L-glutamate(1-)
Follows, from another pathway: dihydroxy-acid dehydratase (in Valine biosynthesis)
Followed by: step 2

Step 2: 3-methyl-2-oxobutanoate hydroxymethyltransferase
Reaction: 5,10-methylene-THF + KIV + H2O → 2-dehydropantoate + THF
Location: cytosol
Catalysed by: PH01001932G0270, 3-methyl-2-oxobutanoate hydroxymethyltransferase activity (EC 2.1.2.11)
Where:
  5,10-methylene-THF = (6R)-5,10-methylenetetrahydrofolic acid
  2-dehydropantoate = 2-dehydropantoic acid
  THF = (6S)-5,6,7,8-tetrahydrofolate(2-)
Followed by: step 3

Step 3: 2-dehydropantoate 2-reductase
Reaction: 2-dehydropantoate + NADPH + H+ → L-pantoate + NADP+
Location: cytosol
Catalysed by: PH01000751G0390, 2-dehydropantoate 2-reductase activity (EC 1.1.1.169)
Where:
  L-pantoate = (R)-pantoate
Followed by: step 4

Step 4: Pantoate--beta-alanine ligase
Reaction: L-pantoate + b-Ala + ATP → PanK + PPi + AMP
Location: cytosol
Catalysed by: Homologues of pantoate--beta-alanine ligase (LOC_OS03G63490.1), pantoate-beta-alanine ligase activity (EC 6.3.2.1)
Where:
  b-Ala = beta-alanine zwitterion
  PanK = (R)-pantothenate
  Homologues of pantoate--beta-alanine ligase (LOC_OS03G63490.1) = any of PH01002293G0110, PH01000371G0350
Leads on, in another pathway, to: Pantothenate kinase (in Pantothenate and coenzyme A biosynthesis III)

Genes (5): PH01000193G1120, PH01000371G0350, PH01000751G0390, PH01001932G0270, PH01002293G0110